One subsystem of Path2Models BMID000000141157, a genome-scale metabolic model of Rickettsia africae (strain ESF-5): 10 reactions and 10 genes.
The model assigns no subsystems; reactions are grouped by the KEGG pathway of their KEGG reaction, so a group may be only a fragment of its pathway. Arrows are two-way because the pipeline did not curate directions.

1. (S)-malate:NAD+ oxidoreductase, EC 1.1.1.299, 1.1.1.37, 1.1.1.38
   H(+) + NADH(2-) + oxaloacetate <=> NAD(+) + (S)-malate  (intracellular)
   Genes: RAF_ORF0481 or MetaCyc_GJCT_451_MONOMER

2. pyruvate:ferredoxin 2-oxidoreductase (CoA-acetylating), EC 1.2.7.-, 1.2.7.1
   H(+) + CO(2) + reduced ferredoxin + acetyl-CoA(4-) <=> CoA + oxidized ferredoxin + pyruvate  (intracellular)
   Genes: RAF_ORF0323 or RAF_ORF0324 or RAF_ORF0639 or RAF_ORF0708 or RAF_ORF1130

3. ATP:pyruvate,water phosphotransferase, EC 2.7.9.2
   H2O + pyruvate + ATP <=> 2 H(+) + AMP + phosphoenolpyruvate + phosphate  (intracellular)
   Genes: MetaCyc_GJCT_584_MONOMER

4. 2-phospho-D-glycerate hydro-lyase (phosphoenolpyruvate-forming), EC 4.2.1.11
   H2O + phosphoenolpyruvate <=> 2-phospho-D-glycerate  (intracellular)

5. 2-Phospho-D-glycerate 2,3-phosphomutase, EC 5.4.2.1, 5.4.2.4
   3-phospho-D-glycerate <=> 2-phospho-D-glycerate  (intracellular)

6. D-Fructose-1,6-bisphosphate 1-phosphohydrolase, EC 3.1.3.11
   H2O + D-fructofuranose 1,6-bisphosphate(4-) <=> beta-D-fructofuranose 6-phosphate(2-) + phosphate  (intracellular)

7. D-fructose-1,6-bisphosphate D-glyceraldehyde-3-phosphate-lyase (glycerone-phosphate-forming), EC 4.1.2.13
   D-fructofuranose 1,6-bisphosphate(4-) <=> D-glyceraldehyde 3-phosphate + glycerone phosphate  (intracellular)

8. 5,10-Methylenetetrahydrofolate:glycine hydroxymethyltransferase, EC 2.1.2.1
   (6R)-5,10-methylenetetrahydrofolate + H2O + glycine <=> L-serine + (6S)-5,6,7,8-tetrahydrofolate  (intracellular)
   Genes: RAF_ORF1044 or MetaCyc_GJCT_969_MONOMER

9. 5,10-methylenetetrahydromethanopterin:glycine hydroxymethyltransferase, EC 2.1.2.-, 2.1.2.1
   H2O + glycine + 5,10-methylenetetrahydromethanopterin(3-) <=> L-serine + 5,6,7,8-tetrahydromethanopterin(3-)  (intracellular)
   Genes: RAF_ORF1044

10. L-Serine:glyoxylate aminotransferase, EC 2.6.1.45
   L-serine + glyoxylate <=> glycine + 3-hydroxypyruvate  (intracellular)
   Genes: RAF_ORF1044

Genes: RAF_ORF0481, MetaCyc_GJCT_451_MONOMER, RAF_ORF1044, MetaCyc_GJCT_969_MONOMER, RAF_ORF0323, RAF_ORF0324, RAF_ORF0639, RAF_ORF0708, RAF_ORF1130, MetaCyc_GJCT_584_MONOMER

Subsystem: Methane metabolism